Lipoprotein biosynthesis (N-acyl transfer) in Martinezella jaguaris

Class: Protein modification. Proteins placed by automatic annotation (unreviewed entries).

Member: apolipoprotein N-acyltransferase (EC 2.3.1.269). Genes: lnt (CCGE525_03075, A0A387FGF2)
  N-terminal S-1,2-diacyl-sn-glyceryl-L-cysteinyl-[lipoprotein] + a glycerophospholipid = N-acyl-S-1,2-diacyl-sn-glyceryl-L-cysteinyl-[lipoprotein] + a 2-acyl-sn-glycero-3-phospholipid + H(+) [RHEA:48228]
